# Pantothenate and CoA biosynthesis - Barrientosiimonas endolithica
KEGG pathway bei00770
Organism: Barrientosiimonas endolithica (Prokaryotes > Bacteria > Actinomycetota > Barrientosiimonas)
Derived from the reference map by orthology, which does not show that the pathway is active here.
Class: Metabolism > Metabolism of cofactors and vitamins

Coenzyme A biosynthesis, pantothenate => CoA (module M00120, complete in this genome):
Step 1: Pantothenate => D-4'-Phosphopantothenate. ATP + Pantothenate <=> ADP + D-4'-Phosphopantothenate (R03018, EC 2.7.1.33). Catalysed by type I pantothenate kinase: coaA (GCM100_28300).
Step 2: D-4'-Phosphopantothenate => (R)-4'-Phosphopantothenoyl-L-cysteine. CTP + D-4'-Phosphopantothenate + L-Cysteine <=> CMP + Diphosphate + (R)-4'-Phosphopantothenoyl-L-cysteine (R04231, EC 6.3.2.5). Catalysed by phosphopantothenoylcysteine decarboxylase / phosphopantothenate---cysteine ligase: GCM100_19280.
Step 3: (R)-4'-Phosphopantothenoyl-L-cysteine => Pantetheine 4'-phosphate. (R)-4'-Phosphopantothenoyl-L-cysteine <=> Pantetheine 4'-phosphate + CO2 (R03269, EC 4.1.1.36). Catalysed by phosphopantothenoylcysteine decarboxylase / phosphopantothenate---cysteine ligase: GCM100_19280.
Step 4: Pantetheine 4'-phosphate <=> Dephospho-CoA. ATP + Pantetheine 4'-phosphate <=> Diphosphate + Dephospho-CoA (R03035, EC 2.7.7.3). Catalysed by pantetheine-phosphate adenylyltransferase: coaD (GCM100_23560).
Step 5: Dephospho-CoA => CoA. ATP + Dephospho-CoA <=> ADP + CoA (R00130, EC 2.7.1.24). Catalysed by dephospho-CoA kinase: GCM100_18410.

Further reactions:
* 3-Methyl-2-oxobutanoic acid => 2-Dehydropantoate. 5,10-Methylenetetrahydrofolate + 3-Methyl-2-oxobutanoic acid + H2O <=> Tetrahydrofolate + 2-Dehydropantoate (R01226, EC 2.1.2.11). Catalysed by 3-methyl-2-oxobutanoate hydroxymethyltransferase: panB (GCM100_16880).
* L-Valine <=> 3-Methyl-2-oxobutanoic acid. L-Valine + 2-Oxoglutarate <=> 3-Methyl-2-oxobutanoic acid + L-Glutamate (R01214, EC 2.6.1.42). Catalysed by branched-chain amino acid aminotransferase: ilvE (GCM100_09990), GCM100_17590.
* 3-Aminopropanal => beta-Alanine. 3-Aminopropanal + NAD+ + H2O <=> beta-Alanine + NADH + H+ (R00904, EC 1.2.1.3). Catalysed by aldehyde dehydrogenase (NAD+): GCM100_32870.
* CoA + Apo-[acyl-carrier protein] => Acyl-carrier protein + Adenosine 3',5'-bisphosphate. CoA + Apo-[acyl-carrier protein] <=> Adenosine 3',5'-bisphosphate + Acyl-carrier protein (R01625, EC 2.7.8.7, 2.7.8.-). Catalysed by holo-[acyl-carrier protein] synthase: acpS (GCM100_28270); 4'-phosphopantetheinyl transferase: GCM100_31820.
* Pyruvate => (S)-2-Acetolactate. (S)-2-Acetolactate + CO2 <=> 2 Pyruvate (R00226, EC 2.2.1.6). Catalysed by acetolactate synthase I/II/III large subunit: GCM100_09900, ilvX (GCM100_23320); acetolactate synthase I/III small subunit: ilvH (GCM100_09910).
* (S)-2-Acetolactate => (R)-2,3-Dihydroxy-3-methylbutanoate. (R)-2,3-Dihydroxy-3-methylbutanoate + NADP+ <=> (S)-2-Acetolactate + NADPH + H+ (R04439, EC 1.1.1.86). Catalysed by ketol-acid reductoisomerase: ilvC (GCM100_09920).
* (R)-2,3-Dihydroxy-3-methylbutanoate => 3-Methyl-2-oxobutanoic acid. (R)-2,3-Dihydroxy-3-methylbutanoate <=> 3-Methyl-2-oxobutanoic acid + H2O (R04441, EC 4.2.1.9). Catalysed by dihydroxy-acid dehydratase: ilvD (GCM100_09820).
* Pantetheine => Pantetheine 4'-phosphate. ATP + Pantetheine <=> ADP + Pantetheine 4'-phosphate (R02971, EC 2.7.1.33). Catalysed by type I pantothenate kinase: coaA.
* N-((R)-Pantothenoyl)-L-cysteine => (R)-4'-Phosphopantothenoyl-L-cysteine. ATP + N-((R)-Pantothenoyl)-L-cysteine <=> ADP + (R)-4'-Phosphopantothenoyl-L-cysteine (R04391, EC 2.7.1.33). Catalysed by type I pantothenate kinase: coaA.

Modules complete in this genome:
* Valine/isoleucine biosynthesis, pyruvate => valine / 2-oxobutanoate => isoleucine (M00019)
* Coenzyme A biosynthesis, pantothenate => CoA (M00120)
